Organism: Mus musculus (translated from human by orthology)
Modification: acetylation

Substrates and sites (the sources may list a subunit or partner of the modifying enzyme):
1. H3-3a; H3-3b: Lys10 [SIGNOR; PMID 34811519]; Lys15 [SIGNOR; PMID 34811519]
2. H3c1; H3c8; H3c10; H3c11: Lys10 [SIGNOR; PMID 34811519]; Lys15 [SIGNOR; PMID 34811519]
3. H3c2; H3c3; H3c4; H3c6; H3c7; H3c13; H3c14; H3c15: Lys10 [SIGNOR; PMID 34811519]; Lys15 [SIGNOR; PMID 34811519]

Enzyme: Taf1a
Protein name: TATA box-binding protein-associated factor RNA polymerase I subunit A